L-threonine biosynthesis in Lishizhenia tianjinensis

Class: Amino-acid biosynthesis. Proteins placed by automatic annotation (unreviewed entries).

Sub-pathway: L-threonine from L-aspartate
Step 1 of 5: aspartate kinase (EC 2.7.2.4). Genes: SAMN05216474_1691 (A0A1I6ZX20)
  L-aspartate + ATP = 4-phospho-L-aspartate + ADP [RHEA:23776]
Step 2 of 5: aspartate-semialdehyde dehydrogenase (EC 1.2.1.11). Genes: asd (SAMN05216474_1482, A0A1I6ZMH1)
  L-aspartate 4-semialdehyde + phosphate + NADP(+) = 4-phospho-L-aspartate + NADPH + H(+) [RHEA:24284]

Not placed at a step:
Other members. Genes: SAMN05216474_1119 (A0A1I6YRX8)
